# Bladder cancer - Moschus berezovskii (Chinese forest musk deer)
KEGG pathway mbez05219
Organism: Moschus berezovskii (Chinese forest musk deer) (Eukaryotes > Animals > Mammals > Artiodactyla)
The steps and any description are KEGG's general ones. This genome's genes are matched to them by orthology.
Class: Human Diseases > Cancer: specific types

The urothelium covers the luminal surface of almost the entire urinary tract, extending from the renal pelvis, through the ureter and bladder, to the proximal urethra. The majority of urothelial carcinoma are bladder carcinomas, and urothelial carcinomas of the renal pelvis and ureter account for only approximately 7% of the total. Urothelial tumours arise and evolve through divergent phenotypic pathways. Some tumours progress from urothelial hyperplasia to low-grade non-invasive superficial papillary tumours. More aggressive variants arise either from flat, high-grade carcinoma in situ (CIS) and progress to invasive tumours, or they arise de novo as invasive tumours. Low-grade papillary tumors frequently show a constitutive activation of the receptor tyrosine kinase-Ras pathway, exhibiting activating mutations in the HRAS and fibroblast growth factor receptor 3 (FGFR3) genes. In contrast, CIS and invasive tumors frequently show alterations in the TP53 and RB genes and pathways. Invasion and metastases are promoted by several factors that alter the tumour microenvironment, including the aberrant expression of E-cadherins (E-cad), matrix metalloproteinases (MMPs), angiogenic factors such as vascular endothelial growth factor (VEGF).

Interactions and regulation (reference wiring, genes placed by orthology)
- HRAS activates BRAF/RAF1/ARAF.
- BRAF/RAF1/ARAF activates MAP2K1/MAP2K2 by phosphorylation.
- MAP2K1/MAP2K2 activates MAPK1/MAPK3 by phosphorylation.
- MAPK1/MAPK3 activates RPS6KA5 by phosphorylation.
- FGFR3 acts indirectly on HRAS/KRAS/NRAS.
- HRAS/KRAS/NRAS activates BRAF/RAF1/ARAF.
- RASSF1 has lost its interaction with HRAS/KRAS/NRAS.
- DAPK1/DAPK3/DAPK2 has lost its interaction with MAPK1/MAPK3.
- 129557536 [CDKN2A] has lost its interaction with MDM2.
- MDM2 inhibits TP53.
- CDKN1A has lost its interaction with the complex of CDK4 + CCND1.
- The complex of CDK4 + CCND1 phosphorylates RB1.
- 129557536 [CDKN2A] has lost its interaction with the complex of CDK4 + CCND1.
- E2F1 group (E2F1, E2F2, E2F3, 129559972 [transcription factor E2F3]) dissociates from RB1.
- EGF activates ERBB2 and EGFR.

Genes
- MMP1 (129554246): interstitial collagenase [K01388; EC 3.4.24.7]
- 129554918: LOW QUALITY PROTEIN: interstitial collagenase-like [K01388; EC 3.4.24.7]
- MMP2 (129547097): 72 kDa type IV collagenase [K01398; EC 3.4.24.24]
- MMP9 (129564273): matrix metalloproteinase-9 [K01403; EC 3.4.24.35]
- CDK4 (129536501): cyclin-dependent kinase 4 [K02089; EC 2.7.11.22]
- HRAS (129548597): GTPase HRas isoform X1 [K02833]
- EGF (129561712): LOW QUALITY PROTEIN: pro-epidermal growth factor [K04357]
- EGFR (129548207): epidermal growth factor receptor isoform X1 [K04361; EC 2.7.10.1]
- BRAF (129552712): serine/threonine-protein kinase B-raf isoform X1 [K04365; EC 2.7.11.1]
- RAF1 (129547721): RAF proto-oncogene serine/threonine-protein kinase isoform X1 [K04366; EC 2.7.11.1]
- MAP2K1 (129562372): dual specificity mitogen-activated protein kinase kinase 1 isoform X1 [K04368; EC 2.7.12.2]
- MAP2K2 (129558523): dual specificity mitogen-activated protein kinase kinase 2 [K04369; EC 2.7.12.2]
- MAPK1 (129542485): mitogen-activated protein kinase 1 [K04371; EC 2.7.11.24]
- MAPK3 (129545501): mitogen-activated protein kinase 3 [K04371; EC 2.7.11.24]
- MYC (129560340): myc proto-oncogene protein [K04377]
- RPS6KA5 (129563546): ribosomal protein S6 kinase alpha-5 isoform X1 [K04445; EC 2.7.11.1]
- TP53 (129543141): cellular tumor antigen p53 [K04451]
- CCND1 (129548664): G1/S-specific cyclin-D1 [K04503]
- ERBB2 (129544356): receptor tyrosine-protein kinase erbB-2 [K05083; EC 2.7.10.1]
- FGFR3 (129561939): fibroblast growth factor receptor 3 isoform X1 [K05094; EC 2.7.10.1]
- VEGFA (129543220): vascular endothelial growth factor A [K05448]
- CDH1 (129546962): cadherin-1 [K05689]
- 129555178: LOW QUALITY PROTEIN: cadherin-1-like [K05689]
- SRC (129563285): proto-oncogene tyrosine-protein kinase Src [K05704; EC 2.7.10.2]
- RB1 (129556262): retinoblastoma-associated protein [K06618]
- E2F3 (129543202): transcription factor E2F3 isoform X1 [K06620]
- 129559972: LOW QUALITY PROTEIN: transcription factor E2F3-like [K06620]
- 129557536: cyclin-dependent kinase inhibitor 2A [K06621]
- CDKN1A (129543530): cyclin-dependent kinase inhibitor 1 [K06625]
- MDM2 (129535751): E3 ubiquitin-protein ligase Mdm2 isoform X1 [K06643; EC 2.3.2.27]
- KRAS (129537164): GTPase KRas isoform X1 [K07827]
- NRAS (129541808): GTPase NRas [K07828]
- HBEGF (129559127): heparin-binding EGF-like growth factor [K08523]
- DAPK1 (129557172): death-associated protein kinase 1 [K08803; EC 2.7.11.1]
- DAPK3 (129559552): death-associated protein kinase 3 [K08803; EC 2.7.11.1]
- DAPK2 (129562502): death-associated protein kinase 2 isoform X1 [K08803; EC 2.7.11.1]
- ARAF (129564326): serine/threonine-protein kinase A-Raf isoform X1 [K08845; EC 2.7.11.1]
- E2F2 (129538357): transcription factor E2F2 isoform X1 [K09389]
- RASSF1 (129547867): ras association domain-containing protein 1 isoform X1 [K09850]
- CXCL8 (129562064): interleukin-8 [K10030]
- THBS1 (129562363): thrombospondin-1 isoform X1 [K16857]
- E2F1 (129562499): transcription factor E2F1 [K17454]
- UPK3A (129536804): uroplakin-3a isoform X1 [K19520]
